Organism: Chryseobacterium hagamense. Proteins placed by automatic annotation (unreviewed entries).

Sub-pathway: FAD from FMN
Step 1 of 1: FAD synthase (EC 2.7.7.2); riboflavin kinase (EC 2.7.1.26). Genes: ribF (CHA01nite_03990, A0A511YHI9)
  FMN + ATP + H(+) = FAD + diphosphate [RHEA:17237]
  riboflavin + ATP = FMN + ADP + H(+) [RHEA:14357]

Pathway: FAD biosynthesis (cofactor biosynthesis) in Chryseobacterium hagamense.
